7,8-dihydroneopterin triphosphate biosynthesis in Candidatus Protochlamydia naegleriophila

Class: Cofactor biosynthesis. Proteins placed by automatic annotation (unreviewed entries).

Sub-pathway: 7,8-dihydroneopterin triphosphate from GTP
Step 1 of 1: GTP cyclohydrolase I (EC 3.5.4.16). Genes: folE (PNK_1917, A0A0U5JFZ4)
  GTP + H2O = 7,8-dihydroneopterin 3'-triphosphate + formate + H(+) [RHEA:17473]
